Protein neddylation in Cryptosporidium ubiquitum

Class: Protein modification. Proteins placed by automatic annotation (unreviewed entries).

Other members. Genes: cubi_03401 (A0A1J4MJG8)
